Organism: Aquilegia oxysepala
Source: MapMan bin assignment (PLAZA 5.0)

Genes assigned to this bin (2):
- Aqoxy5G00519
- Aqoxy6G02988

MapMan bin: Protein modification > phosphorylation > protein tyrosine phosphatase (PTP) superfamily > PTP phosphatase (SSU72)
Identifier: 18.4.24.3
Parent bin: Protein modification > phosphorylation > protein tyrosine phosphatase (PTP) superfamily
